EMBL GEMs Salinimicrobium catena CGMCC 1 6101: Lipopolysaccharide Biosynthesis / Recycling
Organism: Salinimicrobium catena CGMCC 1 6101
46 reactions and 21 genes.
The model file names no subsystems; reactions are grouped by the subsystem or pathway that their identifiers have in BiGG, VMH, KEGG or MetaCyc, so a group may be only a fragment of its pathway.

reaction | equation | compartment | EC | gene rule | PMID
3-deoxy -D-manno-octulosonic -acid 8-phosphate synthase | D-Arabinose 5-phosphate + H2O + Phosphoenolpyruvate => 3-Deoxy-D-manno-octulosonate 8-phosphate + Phosphate | cytosol | 2.5.1.55 | WP_093113592.1 | -
3-deoxy-manno-octulosonate-8-phosphatase | H2O + 3-Deoxy-D-manno-octulosonate 8-phosphate => 3-Deoxy-D-manno-2-octulosonate + Phosphate | cytosol | 3.1.3.45 | WP_093112376.1 | -
3-deoxy-manno-octulosonate cytidylyltransferase | CTP + 3-Deoxy-D-manno-2-octulosonate => CMP-3-deoxy-D-manno-octulosonate + Diphosphate | cytosol | 2.7.7.38 | WP_093112924.1 | -
3-deoxy-D-manno-octulosonic acid transferase | CMP-3-deoxy-D-manno-octulosonate + 2,3,2'3'-Tetrakis(beta-hydroxymyristoyl)-D-glucosaminyl-1,6-beta-D-glucosamine 1,4'-bisphosphate => CMP + H+ + KDO-lipid IV(A) | cytosol | 2.4.99.12 | WP_093114092.1 | -
3-deoxy-D-manno-octulosonic acid transferase | CMP-3-deoxy-D-manno-octulosonate + KDO-lipid IV(A) => CMP + H+ + KDO(2)-lipid IV(A) | cytosol | 2.4.99.13 | WP_093114092.1 | -
Endotoxin Synthesis (lauroyl transferase) | Dodecanoyl-ACP (n-C12:0ACP) + KDO(2)-lipid IV(A) => Acyl carrier protein + KDO(2)-lipid IV(A) with laurate | cytosol | 2.3.1.241 | WP_093112623.1 | -
UDP-N-acetylglucosamine acyltransferase | (R)-3-Hydroxytetradecanoyl-[acyl-carrier protein] + UDP-N-acetyl-D-glucosamine <=> Acyl carrier protein + UDP-3-O-(3-hydroxytetradecanoyl)-N-acetylglucosamine | cytosol | 2.3.1.129 | WP_093112883.1 or (WP_013069791.1 and WP_093112883.1) | -
UDP-2-N-acetylglucose-2,3-diamine acyltransferase | (R)-3-Hydroxytetradecanoyl-[acyl-carrier protein] + UDP-2-N-acetylglucose-2,3-diamine <=> Acyl carrier protein + H+ + UDP-3-N-(3-hydroxytetradecanoyl)-2-N-acetylglucosediamine | cytosol | - | WP_093112883.1 | -
UDP-3-N-2-N-acetylglucosediamine deacetylase | H2O + UDP-3-N-(3-hydroxytetradecanoyl)-2-N-acetylglucosediamine => Acetate + UDP-3-N-(3-hydroxytetradecanoyl)-glucose-2,3-diamine | cytosol | - | - | -
UDP-3-N-(3-hydroxymyristoyl)glucosediamine 2-N-acyltransferase | (R)-3-Hydroxytetradecanoyl-[acyl-carrier protein] + UDP-3-N-(3-hydroxytetradecanoyl)-glucose-2,3-diamine => Acyl carrier protein + H+ + UDP-2,3-bis(3-hydroxytetradecanoyl)glucosediamine | cytosol | - | WP_093112885.1 | -
Lipid A disaccaride synthase (glucosediaminyl) | 2,3-Bis(3-hydroxytetradecanoyl)-beta-D-glucosediamine 1-phosphate + UDP-2,3-bis(3-hydroxytetradecanoyl)glucosediamine => H+ + UDP + Lipid A Disaccharide (glucosediaminyl) | cytosol | - | WP_093112115.1 | -
Tetraacyldisaccharide 4'kinase (glucosediaminyl) | ATP + Lipid A Disaccharide (glucosediaminyl) => ADP + H+ + 2,3,2'3'-Tetrakis(beta-hydroxymyristoyl)-D-glucosaminyl-1,6-beta-D-glucosediaminyl 1,4'-bisphosphate | cytosol | - | WP_093114460.1 | -
3-deoxy-D-manno-octulosonic acid transferase (glucosediaminyl) | CMP-3-deoxy-D-manno-octulosonate + 2,3,2'3'-Tetrakis(beta-hydroxymyristoyl)-D-glucosaminyl-1,6-beta-D-glucosediaminyl 1,4'-bisphosphate => CMP + H+ + KDO-lipid IV(A) (glucosediaminyl) | cytosol | - | WP_093114092.1 | -
3-deoxy-D-manno-octulosonic acid transferase (glucosediaminyl) | CMP-3-deoxy-D-manno-octulosonate + KDO-lipid IV(A) (glucosediaminyl) => CMP + H+ + KDO(2)-lipid IV(A) (glucosediaminyl) | cytosol | - | WP_093114092.1 | -
Endotoxin Synthesis (lauroyl transferase) (glucosediaminyl) | Dodecanoyl-ACP (n-C12:0ACP) + KDO(2)-lipid IV(A) (glucosediaminyl) => Acyl carrier protein + KDO(2)-lipid IV(A) with laurate (glucosediaminyl) | cytosol | - | - | -
Endotoxin Synthesis (myristoyl transferase) (glucosediaminyl) | Myristoyl-ACP (n-C14:0ACP) + KDO(2)-lipid IV(A) with laurate (glucosediaminyl) => Acyl carrier protein + KDO(2)-lipid (A) (glucosediaminyl) | cytosol | - | - | -
Heptosyltransferase I (LPS core synthesis) (glucosediaminyl) | ADP-L-glycero-D-manno-heptose + KDO(2)-lipid (A) (glucosediaminyl) => ADP + H+ + Heptosyl-kdo2-lipidA (glucosediaminyl) | cytosol | - | - | -
Heptosyltransferase II (LPS core synthesis) (glucosediaminyl) | ADP-L-glycero-D-manno-heptose + Heptosyl-kdo2-lipidA (glucosediaminyl) => ADP + H+ + Heptosyl-heptosyl-kdo2-lipidA (glucosediaminyl) | cytosol | - | WP_093111236.1 | -
Glucosyltransferase (LPS core synthesis) (glucosediamine) (glucosyl-(1->4Hep1)-heptosyl-(1->3)-heptosyl-(1->5)-kdo2-lipidA) | UDPglucose + Heptosyl-heptosyl-kdo2-lipidA (glucosediaminyl) => H+ + UDP + Glucosyl-heptosyl-heptosyl-kdo2-lipidA (glucosediamine) | cytosol | - | - | -
Heptosyltransferase (LPS core synthesis) (glucosediamine) (heptosyl-(1->3Hep2)-glucosyl-(1->4Hep1)-heptosyl-(1->3)-heptosyl-(1->5)-kdo2-lipidA) | ADP-L-glycero-D-manno-heptose + Glucosyl-heptosyl-heptosyl-kdo2-lipidA (glucosediamine) => ADP + H+ + Heptosyl-glucosyl-heptosyl-heptosyl-kdo2-lipidA (glucosediamine) | cytosol | - | - | -
Geobacter metallireucens modelified lipid A transport via ABC system (periplasm) | ATP [cytosol] + H2O [cytosol] + Heptosyl-glucosyl-heptosyl-heptosyl-kdo2-lipidA (glucosediamine) [cytosol] => ADP [cytosol] + H+ [cytosol] + Phosphate [cytosol] + Heptosyl-glucosyl-heptosyl-heptosyl-kdo2-lipidA (glucosediamine) [periplasm] | several | - | WP_093113963.1 | -
4-amino-4-deoxy-L-arabinotransferase (LPS lipid A modification, periplasmic face of membrane)) | Undecaprenyl phosphate-4-amino-4-deoxy-L-arabinose + Heptosyl-glucosyl-heptosyl-heptosyl-kdo2-lipidA (glucosediamine) => Undecaprenyl phosphate + 4-Amino-4-deoxy-L-arabinose modified core oligosaccharide lipid A (G. metallireducens, variant 2) | periplasm | - | - | -
G. metallireducens core lipid A transport via ABC system (periplasm to extracellular) | ATP [cytosol] + H2O [cytosol] + 4-Amino-4-deoxy-L-arabinose modified core oligosaccharide lipid A (G. metallireducens, variant 2) [periplasm] => ADP [cytosol] + H+ [cytosol] + Phosphate [cytosol] + 4-Amino-4-deoxy-L-arabinose modified core oligosaccharide lipid A (G. metallireducens, variant 2) [extracellular space] | several | - | - | -
Undecaprenyl phosphate transport (cytoplasm to periplasm) | Undecaprenyl phosphate [periplasm] => Undecaprenyl phosphate [cytosol] | several | - | - | -
Undecaprenyl phosphate-L-Ara4FN transferase | Undecaprenyl phosphate + Uridine 5''-diphospho-{beta}-4-deoxy-4-formamido-L-arabinose => Undecaprenyl phosphate-4-amino-4-formyl-L-arabinose + UDP | cytosol | - | WP_093113966.1 | -
Undecaprenyl phosphate-L-Ara4FN formylase | H2O + Undecaprenyl phosphate-4-amino-4-formyl-L-arabinose => Formate + Undecaprenyl phosphate-4-amino-4-deoxy-L-arabinose | cytosol | - | - | -
Transport (cytoplasm to periplasm) | Undecaprenyl phosphate-4-amino-4-deoxy-L-arabinose [cytosol] => Undecaprenyl phosphate-4-amino-4-deoxy-L-arabinose [periplasm] | several | - | - | -
UDP-N-2,N-3-di-(3-hydroxyacyl)glucosediamine pyrophosphatase | H2O + UDP-2,3-bis(3-hydroxytetradecanoyl)glucosediamine => 2 H+ + UMP + 2,3-Bis(3-hydroxytetradecanoyl)-beta-D-glucosediamine 1-phosphate | cytosol | - | WP_093111487.1 | -
UDP-3-O-acetylglucosamine deacetylase | H2O + UDP-3-O-(3-hydroxytetradecanoyl)-N-acetylglucosamine => Acetate + UDP-3-O-(3-hydroxytetradecanoyl)-D-glucosamine | cytosol | 3.5.1.108 | WP_093112884.1 | -
UDP-3-O-(3-hydroxymyristoyl)glucosamine acyltransferase | (R)-3-Hydroxytetradecanoyl-[acyl-carrier protein] + UDP-3-O-(3-hydroxytetradecanoyl)-D-glucosamine => Acyl carrier protein + H+ + UDP-2,3-bis(3-hydroxytetradecanoyl)glucosamine | cytosol | 2.3.1.191 | WP_093112885.1 | -
Lipid A disaccaride synthase | 2,3-Bis(3-hydroxytetradecanoyl)-beta-D-glucosaminyl 1-phosphate + UDP-2,3-bis(3-hydroxytetradecanoyl)glucosamine => H+ + Lipid A Disaccharide + UDP | cytosol | 2.4.1.182 | WP_093112115.1 | -
Tetraacyldisaccharide 4'kinase | ATP + Lipid A Disaccharide => ADP + H+ + 2,3,2'3'-Tetrakis(beta-hydroxymyristoyl)-D-glucosaminyl-1,6-beta-D-glucosamine 1,4'-bisphosphate | cytosol | 2.7.1.130 | WP_093114460.1 | -
UDP-sugar hydrolase | H2O + UDP-2,3-bis(3-hydroxytetradecanoyl)glucosamine => 2 H+ + 2,3-Bis(3-hydroxytetradecanoyl)-beta-D-glucosaminyl 1-phosphate + UMP | cytosol | 3.6.1.54 | WP_093111487.1 | -
Endotoxin Synthesis (myristoyl transferase) | KDO(2)-lipid IV(A) with laurate + Myristoyl-ACP (n-C14:0ACP) => Acyl carrier protein + KDO(2)-lipid (A) | cytosol | 2.3.1.243 | - | -
Lipid A transport via ABC system (periplasm) | ATP [cytosol] + H2O [cytosol] + KDO(2)-lipid (A) [cytosol] => ADP [cytosol] + H+ [cytosol] + Phosphate [cytosol] + KDO(2)-lipid (A) [periplasm] | several | - | WP_093113415.1 or WP_093113963.1 | -
Lipid A transport via vector (periplasm to extracellular) | KDO(2)-lipid (A) [periplasm] => KDO(2)-lipid (A) [extracellular space] | several | - | - | -
Sedoheptulose 7-phosphate isomerase | Sedoheptulose 7-phosphate => D-Glycero-D-manno-heptose 7-phosphate | cytosol | 5.3.1.28 | - | -
D-glycero-D-manno-heptose 7-phosphate kinase | ATP + D-Glycero-D-manno-heptose 7-phosphate => ADP + D-Glycero-D-manno-heptose 1,7-bisphosphate + H+ | cytosol | - | WP_093111098.1 | -
D-glycero-D-manno-heptose 1,7-bisphosphate phosphatase | D-Glycero-D-manno-heptose 1,7-bisphosphate + H2O => D-Glycero-D-manno-heptose 1-phosphate + Phosphate | cytosol | - | - | -
D-glycero-D-manno-hepose 1-phosphate adenyltransferase | ATP + D-Glycero-D-manno-heptose 1-phosphate + H+ => ADP-D-glycero-D-manno-heptose + Diphosphate | cytosol | 2.7.7.70 | WP_093111098.1 | -
ADP-D-glycero-D-manno-heptose epimerase | ADP-D-glycero-D-manno-heptose => ADP-L-glycero-D-manno-heptose | cytosol | 5.1.3.20 | - | -
UDP-N-acetylglucosamine 3-dehydrogenase, NAD-dependent | NAD+ + UDP-N-acetyl-D-glucosamine <=> H+ + NADH + UDP-2-acetamido-2-deoxy-alpha-D-ribo-hexopyranos-3-ulose | cytosol | - | WP_093112447.1 | -
UDP-2-acetamido-2-deoxy-alpha-D-ribo-hexopyranos-3-ulose 3-aminotransferase | L-Glutamate + UDP-2-acetamido-2-deoxy-alpha-D-ribo-hexopyranos-3-ulose <=> 2-Oxoglutarate + UDP-2-N-acetylglucose-2,3-diamine | cytosol | - | WP_093114094.1 | -
UDP-4''-ketopentose:UDP-4-amino-4-deoxy-L-arabinose aminotransferase | L-Glutamate + UDP-4-keto-pyranose <=> 2-Oxoglutarate + Uridine 5''-diphospho-{beta}-4-deoxy-4-amino-L-arabinose | cytosol | 2.6.1.87 | WP_093114431.1 | -
UDP-L-Ara4N formyltransferase | 10-Formyltetrahydrofolate + Uridine 5''-diphospho-{beta}-4-deoxy-4-amino-L-arabinose => H+ + 5,6,7,8-Tetrahydrofolate + Uridine 5''-diphospho-{beta}-4-deoxy-4-formamido-L-arabinose | cytosol | 2.1.2.13 | WP_093114422.1 | -
UDP-glucuronate C-4'' decarboxylase | NAD+ + UDP-D-glucuronate => CO2 + NADH + UDP-4-keto-pyranose | cytosol | 1.1.1.305 | - | -